EMBL GEMs Haematomicrobium sanguinis DSM 21259: Nucleotide Metabolism
Organism: Haematomicrobium sanguinis DSM 21259
3 reactions and 3 genes.
The model file names no subsystems; reactions are grouped by the subsystem or pathway that their identifiers have in BiGG, VMH, KEGG or MetaCyc, so a group may be only a fragment of its pathway.

reaction | equation | compartment | EC | gene rule | PMID
ADK2: Adenylate kinase (Inorganic triphosphate) | AMP + Inorganic triphosphate <=> ADP + Diphosphate | cytosol | 2.7.4.3 | WP_026530942.1 | -
CTPS1: CTP synthase  NH3 | ATP + Ammonium + UTP => ADP + CTP + 2 H+ + Phosphate | cytosol | 6.3.4.2 | WP_035744527.1 | -
MCSNAH: 5-Methylcytosine aminohydrolase | H+ + H2O + 5-Methylcytosine <=> Ammonium + Thymine | cytosol | 3.5.4.1 | WP_051620175.1 | -